Organism: Beta vulgaris subsp. vulgaris. Proteins placed by automatic annotation (unreviewed entries).

Sub-pathway: betaine aldehyde from choline (monooxygenase route)
Step 1 of 1: choline monooxygenase (EC 1.14.15.7). Genes: BVRB_013240 (A0A0J8B582)
  choline + 2 reduced [2Fe-2S]-[ferredoxin] + O2 + 2 H(+) = betaine aldehyde hydrate + 2 oxidized [2Fe-2S]-[ferredoxin] + H2O [RHEA:17769]

Pathway: betaine biosynthesis via choline pathway (amine and polyamine biosynthesis) in Beta vulgaris subsp. vulgaris.
